# Oxidative phosphorylation - Oppia nitens
KEGG pathway ont00190
Organism: Oppia nitens (Eukaryotes > Animals > other Arthropods > Chelicerates)
Projected from a reference pathway through KEGG orthologs, so not all of it need apply to this organism.
Only part of this genome's gene assignments is listed here.
Class: Metabolism > Energy metabolism

Genes
* blw (128958372): F-type H+-transporting ATPase subunit alpha [K02132]
* ATPsynbeta (128965864): F-type H+-transporting ATPase subunit beta [K02133; EC 7.1.2.2]
* VhaSFD (128956209): V-type H+-transporting ATPase subunit H [K02144]
* VhaAC39-1 (128952905): V-type H+-transporting ATPase subunit d [K02146]
* Vha55 (128952106): V-type H+-transporting ATPase subunit B [K02147]
* Vha26 (128958571): V-type H+-transporting ATPase subunit E [K02150]
* 128962189: V-type H+-transporting ATPase 21kDa proteolipid subunit [K03661]
* ND-19 (128959783): NADH dehydrogenase (ubiquinone) 1 alpha subcomplex subunit 8 [K03952]
* 128966206: cytochrome c [K08738]
